Protein modification > glycosylation > N-linked glycosylation > dolichol-phosphate-glucose synthase (ALG5)
Olea europaea, MapMan bin assignment (PLAZA 5.0)

Identifier: 18.1.1.3
Parent bin: Protein modification > glycosylation > N-linked glycosylation

Genes assigned to this bin (2):
- Oeu064382.1
- Oeu064381.1
